Organism: Marchantia polymorpha
Source: MapMan bin assignment (PLAZA 5.0)

Molybdenum cofactor biosynthesis (7):
Mapoly0045s0149, Mapoly0016s0014, Mapoly0013s0163, Mapoly1495s0001, Mapoly0055s0057, Mapoly0053s0024, Mapoly0053s0105

FMN/FAD biosynthesis (11):
Mapoly0002s0020, Mapoly0003s0282, Mapoly0005s0066, Mapoly0008s0021, Mapoly0013s0082, Mapoly0019s0104, Mapoly0026s0114, Mapoly0045s0105, Mapoly0065s0072, Mapoly0120s0006, Mapoly0151s0033

Iron-sulfur cluster assembly machinery (35):
Mapoly0089s0049, Mapoly0012s0011, Mapoly0055s0040, Mapoly0010s0063, Mapoly0125s0046, Mapoly0065s0083, Mapoly0009s0241, Mapoly0166s0021, Mapoly0019s0107, Mapoly0049s0019, Mapoly0020s0065, Mapoly0098s0024, Mapoly0001s0331, Mapoly0200s0003, Mapoly0030s0074, Mapoly0032s0120, Mapoly0014s0047, Mapoly0001s0287, Mapoly0100s0060, Mapoly0158s0005, Mapoly0063s0067, Mapoly0023s0156, Mapoly0132s0038, Mapoly0039s0108, Mapoly0010s0052,
Mapoly0036s0053, Mapoly0102s0027, Mapoly0190s0016, Mapoly0046s0056, Mapoly0071s0001, Mapoly0036s0119, Mapoly0097s0089, Mapoly0043s0049, Mapoly0184s0007, Mapoly0013s0060

Tetrapyrrol biosynthesis (20):
Mapoly0036s0075, Mapoly0001s0469, Mapoly0015s0009, Mapoly0005s0279, Mapoly0039s0053, Mapoly0016s0114, Mapoly0065s0095, Mapoly0005s0181, Mapoly0108s0002, Mapoly0070s0075, Mapoly0005s0190, Mapoly0110s0050, Mapoly0015s0060, Mapoly0087s0054, Mapoly0094s0038, Mapoly0015s0102, Mapoly0046s0095, Mapoly0103s0078, Mapoly0101s0072, Mapoly0034s0026

Chlorophyll (33):
Mapoly0112s0034, Mapoly0045s0080, Mapoly0124s0017, Mapoly0008s0099, Mapoly0054s0037, Mapoly0008s0194, Mapoly0050s0026, Mapoly0007s0155, Mapoly0113s0009, Mapoly0058s0049, Mapoly0173s0019, Mapoly0046s0012, Mapoly0116s0015, Mapoly0037s0111, Mapoly0088s0008, Mapoly0003s0136, Mapoly0008s0178, Mapoly0002s0315, Mapoly0012s0184, Mapoly0028s0113, Mapoly0030s0118, Mapoly0040s0099, Mapoly0008s0177, Mapoly0034s0094, Mapoly0036s0072,
Mapoly0086s0004, Mapoly0101s0060, Mapoly0115s0053, Mapoly0001s0049, Mapoly0125s0036, Mapoly0008s0176, Mapoly0002s0316, Mapoly0050s0025

Phylloquinone biosynthesis (6):
Mapoly0032s0146, Mapoly0056s0015, Mapoly0097s0040, Mapoly0112s0045, Mapoly0178s0024, Mapoly0195s0004

Lipoic acid biosynthesis (3):
Mapoly0010s0076, Mapoly0013s0196, Mapoly0078s0004

Thiamine pyrophosphate biosynthesis (6):
Mapoly0061s0052, Mapoly0071s0067, Mapoly0078s0008, Mapoly0078s0009, Mapoly0087s0052, Mapoly0113s0040

S-adenosyl methionine (SAM) cycle (3):
Mapoly0657s0001, Mapoly0069s0006, Mapoly0063s0075

A biosynthesis (8):
Mapoly0035s0043, Mapoly0028s0053, Mapoly0004s0284, Mapoly0159s0009, Mapoly0035s0118, Mapoly0006s0023, Mapoly0065s0018, Mapoly0183s0006

Tetrahydrofolate (20):
Mapoly0012s0185, Mapoly0009s0223, Mapoly0082s0036, Mapoly0019s0150, Mapoly0059s0094, Mapoly0009s0140, Mapoly0048s0089, Mapoly0060s0017, Mapoly0084s0006, Mapoly0121s0041, Mapoly0032s0037, Mapoly0141s0025, Mapoly0040s0061, Mapoly0007s0250, Mapoly0010s0086, Mapoly0003s0213, Mapoly0107s0040, Mapoly0054s0102, Mapoly0109s0052, Mapoly0021s0079

Biotin biosynthesis (4):
Mapoly0011s0111 Mapoly0041s0099 Mapoly0061s0099 Mapoly0100s0036

Pyridoxalphosphate biosynthesis (3):
Mapoly0040s0124, Mapoly0043s0025, Mapoly0081s0077

Prenylquinone biosynthesis (13):
Mapoly0024s0082, Mapoly0124s0026, Mapoly0197s0014, Mapoly0100s0056, Mapoly0082s0042, Mapoly0028s0013, Mapoly0058s0036, Mapoly0016s0081, Mapoly0043s0003, Mapoly0052s0093, Mapoly0064s0089, Mapoly0003s0058, Mapoly0082s0041

NAD/NADP biosynthesis (12):
Mapoly0010s0215, Mapoly0011s0011, Mapoly0011s0070, Mapoly0013s0004, Mapoly0020s0027, Mapoly0025s0028, Mapoly0035s0052, Mapoly0052s0071, Mapoly0074s0055, Mapoly0102s0006, Mapoly0180s0008, Mapoly0214s0005

MapMan bin: Coenzyme metabolism
Identifier: 7
Child terms with annotated genes: Coenzyme metabolism > molybdenum cofactor biosynthesis (7); Coenzyme metabolism > FMN/FAD biosynthesis (11); Coenzyme metabolism > iron-sulfur cluster assembly machinery (35); Coenzyme metabolism > tetrapyrrol biosynthesis (20); Coenzyme metabolism > chlorophyll metabolism (33); Coenzyme metabolism > phylloquinone biosynthesis (6); Coenzyme metabolism > lipoic acid biosynthesis (3); Coenzyme metabolism > thiamine pyrophosphate biosynthesis (6); Coenzyme metabolism > S-adenosyl methionine (SAM) cycle (3); Coenzyme metabolism > coenzyme A biosynthesis (8); Coenzyme metabolism > tetrahydrofolate metabolism (20); Coenzyme metabolism > biotin biosynthesis (4); Coenzyme metabolism > pyridoxalphosphate biosynthesis (3); Coenzyme metabolism > prenylquinone biosynthesis (13); Coenzyme metabolism > NAD/NADP biosynthesis (12)
